Urate degradation in Pandoraea nosoerga

Class: Purine metabolism. Proteins placed by automatic annotation (unreviewed entries).

Sub-pathway: (S)-allantoin from urate
Step 3 of 3: 2-oxo-4-hydroxy-4-carboxy-5-ureidoimidazoline decarboxylase (EC 4.1.1.97). Genes: uao (PNO31109_02493, A0A5E4V8A0)
  5-hydroxy-2-oxo-4-ureido-2,5-dihydro-1H-imidazole-5-carboxylate + H(+) = (S)-allantoin + CO2 [RHEA:26301]
